A KEGG organism pathway
Organism: Boleophthalmus pectinirostris (great blue-spotted mudskipper) (Eukaryotes > Animals > Fishes > other Teleostei)
Projected from a reference pathway through KEGG orthologs, so not all of it need apply to this organism.

Reaction sequence 1
1) Pyruvate + Thiamin diphosphate => 2-(alpha-Hydroxyethyl)thiamine diphosphate. Pyruvate + Thiamin diphosphate <=> 2-(alpha-Hydroxyethyl)thiamine diphosphate + CO2 (R00014, EC 1.2.4.1). Catalysed by pyruvate dehydrogenase E1 component subunit alpha: 110158316, 110158322, 110158451; pyruvate dehydrogenase E1 component subunit beta: pdhb (110166423).
2) 2-(alpha-Hydroxyethyl)thiamine diphosphate + Enzyme N6-(lipoyl)lysine <=> [Dihydrolipoyllysine-residue acetyltransferase] S-acetyldihydrolipoyllysine + Thiamin diphosphate (R03270, EC 1.2.4.1). Catalysed by pyruvate dehydrogenase E1 component subunit alpha: 110158316, 110158322, 110158451; pyruvate dehydrogenase E1 component subunit beta: pdhb.
3) [Dihydrolipoyllysine-residue acetyltransferase] S-acetyldihydrolipoyllysine => Acetyl-CoA + Enzyme N6-(dihydrolipoyl)lysine. Acetyl-CoA + Enzyme N6-(dihydrolipoyl)lysine <=> CoA + [Dihydrolipoyllysine-residue acetyltransferase] S-acetyldihydrolipoyllysine (R02569, EC 2.3.1.12). Catalysed by pyruvate dehydrogenase E2 component (dihydrolipoyllysine-residue acetyltransferase): dlat (110158389).
Alternative to steps 1-3: Pyruvate => Acetyl-CoA. Pyruvate + CoA + NAD+ <=> Acetyl-CoA + CO2 + NADH + H+ (R00209, EC 1.2.1.104). Catalysed by pyruvate dehydrogenase E1 component subunit alpha: 110158316, 110158322, 110158451; pyruvate dehydrogenase E1 component subunit beta: pdhb; dihydrolipoyl dehydrogenase: dldh (110166816); pyruvate dehydrogenase E2 component (dihydrolipoyllysine-residue acetyltransferase): dlat.
4) Enzyme N6-(dihydrolipoyl)lysine <=> Enzyme N6-(lipoyl)lysine. Enzyme N6-(dihydrolipoyl)lysine + NAD+ <=> Enzyme N6-(lipoyl)lysine + NADH + H+ (R07618, EC 1.8.1.4). Catalysed by dihydrolipoyl dehydrogenase: dldh.

Reaction sequence 2
1) Glycine + Lipoylprotein <=> [Protein]-S8-aminomethyldihydrolipoyllysine + CO2 (R03425, EC 1.4.4.2). Catalysed by glycine cleavage system P protein (glycine dehydrogenase): gldc (110162634).
2) [Protein]-S8-aminomethyldihydrolipoyllysine + Tetrahydrofolate <=> Dihydrolipoylprotein + 5,10-Methylenetetrahydrofolate + Ammonia (R04125, EC 2.1.2.10). Catalysed by glycine cleavage system T protein (aminomethyltransferase): amt (110164340).
3) Dihydrolipoylprotein <=> Lipoylprotein. Dihydrolipoylprotein + NAD+ <=> Lipoylprotein + NADH + H+ (R03815, EC 1.8.1.4). Catalysed by dihydrolipoyl dehydrogenase: dldh.
4) From the substrate of step 2: Glycine + Tetrahydrofolate => Ammonia + 5,10-Methylenetetrahydrofolate. Glycine + Tetrahydrofolate + NAD+ <=> 5,10-Methylenetetrahydrofolate + Ammonia + CO2 + NADH + H+ (R01221, EC 1.4.1.27). Catalysed by glycine cleavage system P protein (glycine dehydrogenase): gldc; dihydrolipoyl dehydrogenase: dldh; glycine cleavage system T protein (aminomethyltransferase): amt; glycine cleavage system H protein: 110169214.

Reaction sequence 3
1) Octanoyl-[acp] => [Glycine cleavage system H]-N6-octanoyl-L-lysine. Octanoyl-[acp] + Glycine cleavage system H <=> [Glycine cleavage system H]-N6-octanoyl-L-lysine + Acyl-carrier protein (R12428, EC 2.3.1.181). Catalysed by lipoyl(octanoyl) transferase 2: lipt2 (110172555).
2) [Glycine cleavage system H]-N6-octanoyl-L-lysine => Dihydrolipoylprotein. [Glycine cleavage system H]-N6-octanoyl-L-lysine + [Fe-S] cluster scaffold protein carrying a [4Fe-4S]2+ cluster + 2 S-Adenosyl-L-methionine + 2 Reduced [2Fe-2S] ferredoxin + 8 H+ <=> Dihydrolipoylprotein + [Fe-S] cluster scaffold protein + 2 Hydrogen sulfide + 4 Fe2+ + 2 L-Methionine + 2 5'-Deoxyadenosine + 2 Oxidized [2Fe-2S] ferredoxin (R12424, EC 2.8.1.8). Catalysed by lipoyl synthase: lias (110165432).
3) Dihydrolipoylprotein => Enzyme N6-(dihydrolipoyl)lysine. Dihydrolipoylprotein + Lipoyl-carrier protein E2 <=> Glycine cleavage system H + Enzyme N6-(dihydrolipoyl)lysine (R12432, EC 2.3.1.204). Catalysed by lipoyltransferase 1: lipt1 (110156611).

Reaction sequence 4
1) Octanoyl-[acp] => [Lipoyl-carrier protein E2]-N6-octanoyl-L-lysine. Octanoyl-[acp] + Lipoyl-carrier protein E2 <=> [Lipoyl-carrier protein E2]-N6-octanoyl-L-lysine + Acyl-carrier protein (R12427, EC 2.3.1.181). Catalysed by lipoyltransferase 1: lipt1.
2) [Lipoyl-carrier protein E2]-N6-octanoyl-L-lysine => Enzyme N6-(dihydrolipoyl)lysine. [Lipoyl-carrier protein E2]-N6-octanoyl-L-lysine + [Fe-S] cluster scaffold protein carrying a [4Fe-4S]2+ cluster + 2 S-Adenosyl-L-methionine + 2 Reduced [2Fe-2S] ferredoxin + 8 H+ <=> Enzyme N6-(dihydrolipoyl)lysine + [Fe-S] cluster scaffold protein + 2 Hydrogen sulfide + 4 Fe2+ + 2 L-Methionine + 2 5'-Deoxyadenosine + 2 Oxidized [2Fe-2S] ferredoxin (R12423, EC 2.8.1.8). Catalysed by lipoyl synthase: lias.
3) From the substrate of step 1: Octanoyl-[acp] => [Glycine cleavage system H]-N6-octanoyl-L-lysine. Reaction R12428 (lipt2), as in step 1 of reaction sequence 3.
4) [Glycine cleavage system H]-N6-octanoyl-L-lysine => Dihydrolipoylprotein. Reaction R12424 (lias), as in step 2 of reaction sequence 3.

Further reactions
Links Enzyme N6-(dihydrolipoyl)lysine + 2-Methylpropanoyl-CoA and [Dihydrolipoyllysine-residue (2-methylpropanoyl)transferase] S-(2-methylpropanoyl)dihydrolipoyllysine. 2-Methylpropanoyl-CoA + Enzyme N6-(dihydrolipoyl)lysine <=> CoA + [Dihydrolipoyllysine-residue (2-methylpropanoyl)transferase] S-(2-methylpropanoyl)dihydrolipoyllysine (R02662, EC 2.3.1.168). Catalysed by 2-oxoisovalerate dehydrogenase E2 component (dihydrolipoyl transacylase): dbt (110162771).
Links Enzyme N6-(dihydrolipoyl)lysine + (S)-2-Methylbutanoyl-CoA and [Dihydrolipoyllysine-residue (2-methylpropanoyl)transferase] S-(2-methylbutanoyl)dihydrolipoyllysine. (S)-2-Methylbutanoyl-CoA + Enzyme N6-(dihydrolipoyl)lysine <=> CoA + [Dihydrolipoyllysine-residue (2-methylpropanoyl)transferase] S-(2-methylbutanoyl)dihydrolipoyllysine (R03174, EC 2.3.1.168). Catalysed by 2-oxoisovalerate dehydrogenase E2 component (dihydrolipoyl transacylase): dbt.
Links Enzyme N6-(dihydrolipoyl)lysine + 3-Methylbutanoyl-CoA and [Dihydrolipoyllysine-residue (2-methylpropanoyl)transferase] S-(3-methylbutanoyl)dihydrolipoyllysine. 3-Methylbutanoyl-CoA + Enzyme N6-(dihydrolipoyl)lysine <=> CoA + [Dihydrolipoyllysine-residue (2-methylpropanoyl)transferase] S-(3-methylbutanoyl)dihydrolipoyllysine (R04097, EC 2.3.1.168). Catalysed by 2-oxoisovalerate dehydrogenase E2 component (dihydrolipoyl transacylase): dbt.
2-Oxoglutarate + Thiamin diphosphate => 3-Carboxy-1-hydroxypropyl-ThPP. 2-Oxoglutarate + Thiamin diphosphate <=> 3-Carboxy-1-hydroxypropyl-ThPP + CO2 (R00621, EC 1.2.4.2). Catalysed by 2-oxoglutarate dehydrogenase E1 component: ogdha (110166405), ogdhb (110166683).
3-Carboxy-1-hydroxypropyl-ThPP + Enzyme N6-(lipoyl)lysine <=> [Dihydrolipoyllysine-residue succinyltransferase] S-succinyldihydrolipoyllysine + Thiamin diphosphate (R03316, EC 1.2.4.2). Catalysed by 2-oxoglutarate dehydrogenase E1 component: ogdha, ogdhb.
Links Thiamin diphosphate + 3-Methyl-2-oxobutanoic acid and 2-Methyl-1-hydroxypropyl-ThPP. 3-Methyl-2-oxobutanoic acid + Thiamin diphosphate <=> 2-Methyl-1-hydroxypropyl-ThPP + CO2 (R07599, EC 1.2.4.4). Catalysed by 2-oxoisovalerate dehydrogenase E1 component subunit alpha: bckdha (110163607); 2-oxoisovalerate dehydrogenase E1 component subunit beta: bckdhb (110171699).
Links 2-Methyl-1-hydroxypropyl-ThPP + Enzyme N6-(lipoyl)lysine and Thiamin diphosphate + [Dihydrolipoyllysine-residue (2-methylpropanoyl)transferase] S-(2-methylpropanoyl)dihydrolipoyllysine. 2-Methyl-1-hydroxypropyl-ThPP + Enzyme N6-(lipoyl)lysine <=> [Dihydrolipoyllysine-residue (2-methylpropanoyl)transferase] S-(2-methylpropanoyl)dihydrolipoyllysine + Thiamin diphosphate (R07600, EC 1.2.4.4). Catalysed by 2-oxoisovalerate dehydrogenase E1 component subunit alpha: bckdha; 2-oxoisovalerate dehydrogenase E1 component subunit beta: bckdhb.
Links Thiamin diphosphate + 4-Methyl-2-oxopentanoate and 3-Methyl-1-hydroxybutyl-ThPP. 4-Methyl-2-oxopentanoate + Thiamin diphosphate <=> 3-Methyl-1-hydroxybutyl-ThPP + CO2 (R07601, EC 1.2.4.4). Catalysed by 2-oxoisovalerate dehydrogenase E1 component subunit alpha: bckdha; 2-oxoisovalerate dehydrogenase E1 component subunit beta: bckdhb.
Links 3-Methyl-1-hydroxybutyl-ThPP + Enzyme N6-(lipoyl)lysine and Thiamin diphosphate + [Dihydrolipoyllysine-residue (2-methylpropanoyl)transferase] S-(3-methylbutanoyl)dihydrolipoyllysine. 3-Methyl-1-hydroxybutyl-ThPP + Enzyme N6-(lipoyl)lysine <=> [Dihydrolipoyllysine-residue (2-methylpropanoyl)transferase] S-(3-methylbutanoyl)dihydrolipoyllysine + Thiamin diphosphate (R07602, EC 1.2.4.4). Catalysed by 2-oxoisovalerate dehydrogenase E1 component subunit alpha: bckdha; 2-oxoisovalerate dehydrogenase E1 component subunit beta: bckdhb.
Links Thiamin diphosphate + (S)-3-Methyl-2-oxopentanoic acid and 2-Methyl-1-hydroxybutyl-ThPP. (S)-3-Methyl-2-oxopentanoic acid + Thiamin diphosphate <=> 2-Methyl-1-hydroxybutyl-ThPP + CO2 (R07603, EC 1.2.4.4). Catalysed by 2-oxoisovalerate dehydrogenase E1 component subunit alpha: bckdha; 2-oxoisovalerate dehydrogenase E1 component subunit beta: bckdhb.
Links 2-Methyl-1-hydroxybutyl-ThPP + Enzyme N6-(lipoyl)lysine and Thiamin diphosphate + [Dihydrolipoyllysine-residue (2-methylpropanoyl)transferase] S-(2-methylbutanoyl)dihydrolipoyllysine. 2-Methyl-1-hydroxybutyl-ThPP + Enzyme N6-(lipoyl)lysine <=> [Dihydrolipoyllysine-residue (2-methylpropanoyl)transferase] S-(2-methylbutanoyl)dihydrolipoyllysine + Thiamin diphosphate (R07604, EC 1.2.4.4). Catalysed by 2-oxoisovalerate dehydrogenase E1 component subunit alpha: bckdha; 2-oxoisovalerate dehydrogenase E1 component subunit beta: bckdhb.
Thiamin diphosphate + 2-Oxoadipate => 4-Carboxy-1-hydroxybutyryl-ThPP. 2-Oxoadipate + Thiamin diphosphate <=> 4-Carboxy-1-hydroxybutyryl-ThPP + CO2 (R13166, EC 1.2.4.-). Catalysed by 2-oxoadipate dehydrogenase E1 component: dhtkd1 (110169356).
4-Carboxy-1-hydroxybutyryl-ThPP + Enzyme N6-(lipoyl)lysine <=> [Dihydrolipoyllysine-residue succinyltransferase] S-glutaryldihydrolipoyllysine + Thiamin diphosphate (R13167, EC 1.2.4.-). Catalysed by 2-oxoadipate dehydrogenase E1 component: dhtkd1.
[Dihydrolipoyllysine-residue succinyltransferase] S-glutaryldihydrolipoyllysine => Enzyme N6-(dihydrolipoyl)lysine + Glutaryl-CoA. Glutaryl-CoA + Enzyme N6-(dihydrolipoyl)lysine <=> CoA + [Dihydrolipoyllysine-residue succinyltransferase] S-glutaryldihydrolipoyllysine (R02571, EC 2.3.1.61). Catalysed by 2-oxoglutarate dehydrogenase E2 component (dihydrolipoamide succinyltransferase): 110153951, dlst (110155333).
[Dihydrolipoyllysine-residue succinyltransferase] S-succinyldihydrolipoyllysine => Succinyl-CoA + Enzyme N6-(dihydrolipoyl)lysine. Succinyl-CoA + Enzyme N6-(dihydrolipoyl)lysine <=> CoA + [Dihydrolipoyllysine-residue succinyltransferase] S-succinyldihydrolipoyllysine (R02570, EC 2.3.1.61). Catalysed by 2-oxoglutarate dehydrogenase E2 component (dihydrolipoamide succinyltransferase): 110153951, dlst.
Lipoyl-AMP => Enzyme N6-(lipoyl)lysine. Lipoyl-AMP + Lipoyl-carrier protein E2 <=> Enzyme N6-(lipoyl)lysine + AMP (R12450). Catalysed by lipoyltransferase 1: lipt1.

Name of this pathway: Lipoic acid metabolism - Boleophthalmus pectinirostris (great blue-spotted mudskipper)
KEGG pathway bpec00785
Class: Metabolism > Metabolism of cofactors and vitamins

Modules complete in this genome
Glycine cleavage system (M00621)
Pyruvate oxidation, pyruvate => acetyl-CoA (M00307)
Lipoic acid biosynthesis, eukaryotes, octanoyl-ACP => dihydrolipoyl-H (M00882)
Lipoic acid biosynthesis, animals and bacteria, octanoyl-ACP => dihydrolipoyl-H => dihydrolipoyl-E2 (M00883)
